Organism: Pseudoroseicyclus aestuarii. Proteins placed by automatic annotation (unreviewed entries).

Sub-pathway: XMP from xanthine
Step 1 of 1: xanthine phosphoribosyltransferase (EC 2.4.2.22); hypoxanthine phosphoribosyltransferase (EC 2.4.2.8). Genes: gpt (DFP88_10665, A0A318STE0)
  XMP + diphosphate = xanthine + 5-phospho-alpha-D-ribose 1-diphosphate [RHEA:10800]
  GMP + diphosphate = guanine + 5-phospho-alpha-D-ribose 1-diphosphate [RHEA:25424]
  IMP + diphosphate = hypoxanthine + 5-phospho-alpha-D-ribose 1-diphosphate [RHEA:17973]

Pathway: XMP biosynthesis via salvage pathway (purine metabolism) in Pseudoroseicyclus aestuarii.
